Pathway: Carbon fixation pathways in prokaryotes - Polaromonas naphthalenivorans
KEGG pathway pna00720
Organism: Polaromonas naphthalenivorans (Prokaryotes > Bacteria > Betaproteobacteria > Polaromonas)
Derived from the reference map by orthology, which does not show that the pathway is active here.
Class: Metabolism > Energy metabolism

Phosphate acetyltransferase-acetate kinase pathway, acetyl-CoA => acetate (module M00579, complete in this genome)
1) Acetyl-CoA <=> Acetyl phosphate. Acetyl-CoA + Orthophosphate <=> CoA + Acetyl phosphate (R00230, EC 2.3.1.8). Catalysed by phosphate acetyltransferase: Pnap_3568.
2) Acetyl phosphate <=> Acetate. ATP + Acetate <=> ADP + Acetyl phosphate (R00315, EC 2.7.2.1). Catalysed by acetate kinase: Pnap_3569, Pnap_4498, Pnap_4526.

Reductive citrate cycle (Arnon-Buchanan cycle) (module M00173, partly present)
1) Acetyl-CoA => Pyruvate. Reaction R01196 or R10866. No gene is listed for this step.
2) Pyruvate => Phosphoenolpyruvate. ATP + Pyruvate + H2O <=> AMP + Phosphoenolpyruvate + Orthophosphate (R00199, EC 2.7.9.2). Catalysed by pyruvate, water dikinase: Pnap_2081, Pnap_2399.
3) Phosphoenolpyruvate => Oxaloacetate. Orthophosphate + Oxaloacetate <=> H2O + Phosphoenolpyruvate + CO2 (R00345, EC 4.1.1.31). Catalysed by phosphoenolpyruvate carboxylase: Pnap_3091.
4) Oxaloacetate => (S)-Malate. (S)-Malate + NAD+ <=> Oxaloacetate + NADH + H+ (R00342, EC 1.1.1.37). Catalysed by malate dehydrogenase: Pnap_3030.
5) (S)-Malate <=> Fumarate. (S)-Malate <=> Fumarate + H2O (R01082, EC 4.2.1.2). Catalysed by fumarate hydratase, class I: Pnap_2883; fumarate hydratase, class II: Pnap_2882.
6) Fumarate <=> Succinate. Quinone + Succinate <=> Hydroquinone + Fumarate (R02164, EC 1.3.5.1). Catalysed by succinate dehydrogenase flavoprotein subunit: Pnap_3034; succinate dehydrogenase iron-sulfur subunit: Pnap_3035; succinate dehydrogenase cytochrome b subunit: Pnap_3032; succinate dehydrogenase membrane anchor subunit: Pnap_3033.
7) Succinate => Succinyl-CoA. ATP + Succinate + CoA <=> ADP + Orthophosphate + Succinyl-CoA (R00405, EC 6.2.1.5). Catalysed by succinyl-CoA synthetase alpha subunit: Pnap_3952; succinyl-CoA synthetase beta subunit: Pnap_3953.
8) Succinyl-CoA => 2-Oxoglutarate. Reaction R01197. No gene is listed for this step.
9) 2-Oxoglutarate => Isocitrate. Isocitrate + NADP+ <=> 2-Oxoglutarate + CO2 + NADPH + H+ (R00267, EC 1.1.1.42). Catalysed by isocitrate dehydrogenase: Pnap_1930, Pnap_3680.
10) Isocitrate => cis-Aconitate. Isocitrate <=> cis-Aconitate + H2O (R01900, EC 4.2.1.3). Catalysed by aconitate hydratase 2 / 2-methylisocitrate dehydratase: Pnap_3027; aconitate hydratase A / 2-methylisocitrate dehydratase: Pnap_3024.
11) cis-Aconitate => Citrate. Citrate <=> cis-Aconitate + H2O (R01325, EC 4.2.1.3). Catalysed by aconitate hydratase 2 / 2-methylisocitrate dehydratase: Pnap_3027; aconitate hydratase A / 2-methylisocitrate dehydratase: Pnap_3024.
12) Citrate => (3S)-Citryl-CoA. Reaction R01322. No gene is listed for this step.
13) (3S)-Citryl-CoA => Oxaloacetate + Acetyl-CoA. Reaction R00354. No gene is listed for this step.

Further reactions
- Acetyl-CoA => Malonyl-CoA. ATP + Acetyl-CoA + HCO3- <=> ADP + Orthophosphate + Malonyl-CoA (R00742, EC 6.4.1.2). Catalysed by acetyl-CoA carboxylase, biotin carboxylase subunit: Pnap_3391; acetyl-CoA carboxylase carboxyl transferase subunit alpha: Pnap_2891; acetyl-CoA carboxylase carboxyl transferase subunit beta: Pnap_3048; acetyl-CoA carboxylase biotin carboxyl carrier protein: Pnap_3392.
- (R)-Methylmalonyl-CoA <=> Succinyl-CoA (R00833, EC 5.4.99.2). Catalysed by methylmalonyl-CoA mutase: Pnap_2383.
- 3-Methylfumaryl-CoA => (3S)-Citramalyl-CoA. 3-Methylfumaryl-CoA + H2O <=> (3S)-Citramalyl-CoA (R09282, EC 4.2.1.153). Catalysed by 3-methylfumaryl-CoA hydratase: Pnap_2143, Pnap_3808.
- Acetoacetyl-CoA => Acetyl-CoA. 2 Acetyl-CoA <=> CoA + Acetoacetyl-CoA (R00238, EC 2.3.1.9). Catalysed by acetyl-CoA C-acetyltransferase: Pnap_0060, Pnap_0458, Pnap_0797, Pnap_1159, Pnap_2804.
- 10-Formyltetrahydrofolate => 5,10-Methenyltetrahydrofolate. 5,10-Methenyltetrahydrofolate + H2O <=> 10-Formyltetrahydrofolate + H+ (R01655, EC 3.5.4.9). Catalysed by methylenetetrahydrofolate dehydrogenase (NADP+) / methenyltetrahydrofolate cyclohydrolase: Pnap_1778.
- 5,10-Methenyltetrahydrofolate => 5,10-Methylenetetrahydrofolate. 5,10-Methylenetetrahydrofolate + NADP+ <=> 5,10-Methenyltetrahydrofolate + NADPH (R01220, EC 1.5.1.5). Catalysed by methylenetetrahydrofolate dehydrogenase (NADP+) / methenyltetrahydrofolate cyclohydrolase: Pnap_1778.
- 5,10-Methylenetetrahydrofolate => 5-Methyltetrahydrofolate. 5-Methyltetrahydrofolate + NAD+ <=> 5,10-Methylenetetrahydrofolate + NADH + H+ (R07168, EC 1.5.1.54). Catalysed by methylenetetrahydrofolate reductase (NADH): Pnap_0491.
- Acetate => Acetyl-CoA. ATP + Acetate + CoA <=> AMP + Diphosphate + Acetyl-CoA (R00235, EC 6.2.1.1). Catalysed by acetyl-CoA synthetase: Pnap_2880.

Modules complete in this genome
- Phosphate acetyltransferase-acetate kinase pathway, acetyl-CoA => acetate (M00579)
